Prkcg
Organism: Mus musculus (translated from human by orthology)
Modification: phosphorylation
Protein name: Protein kinase C gamma type

Substrates and sites (the sources may list a subunit or partner of the modifying enzyme):
1. Abcb1a: Ser657 [HPRD, PhosphoSite, phosphoELM]; Ser663 [HPRD, PhosphoSite, phosphoELM]; Ser667 [HPRD, PhosphoSite, phosphoELM]
2. Add2: Ser712 [HPRD, PhosphoSite, phosphoELM]
3. Add3: Ser693 [HPRD, PhosphoSite, phosphoELM]
4. Adra2a: Ser247 [HPRD, PhosphoSite, phosphoELM]
5. Aicda: Ser3 [PhosphoSite]
6. Anxa1: Ser27 [HPRD, PhosphoSite, SIGNOR, phosphoELM; PMID 24103589]
7. Aqp1: Thr157 [PhosphoSite, phosphoELM]; Thr239 [PhosphoSite, phosphoELM]
8. Arhgef7: Ser497 [SIGNOR; PMID 25009260]; Ser740 [SIGNOR; PMID 25009260]
9. Asgr2: Ser13 [HPRD, PhosphoSite, phosphoELM]
10. Atf2: Ser322 [PhosphoSite, phosphoELM]; Ser368 [PhosphoSite, phosphoELM]
11. Bdkrb2: Ser374 [HPRD, PhosphoSite, phosphoELM]
12. Camk2b: Ser315 [PhosphoSite]
13. Canx: Ser582 [HPRD, PhosphoSite, phosphoELM]
14. Casr: Thr888 [HPRD, KEA; PMID 12356761, 12409307, 9694886]; Thr898 [HPRD, PhosphoSite, phosphoELM]
15. Cd3g: Ser148 [PhosphoSite, phosphoELM]
16. Cd5: Thr433 [SIGNOR; PMID 11123317]; Thr435 [HPRD, KEA, PhosphoSite, SIGNOR, phosphoELM; PMID 11123317]
17. Cftr: Ser790 [HPRD, PhosphoSite, phosphoELM]
18. Chat: Thr266 [SIGNOR; PMID 15381704]; Ser451 [SIGNOR; PMID 15381704]; Ser487 [SIGNOR; PMID 15381704]
19. Cnp: Ser9 [PhosphoSite, phosphoELM]
20. Crebbp: Ser436 [HPRD, PhosphoSite, phosphoELM]
21. Cyth2: Ser392 [SIGNOR; PMID 10531036]
22. Dab2: Ser24 [HPRD, KEA, PhosphoSite, REACH, SIGNOR, phosphoELM; PMID 10542228, 11812785, 30845955]
23. Dgkg: Ser776 [PhosphoSite]; Ser779 [PhosphoSite, REACH; PMID 24708409]
24. Dnajc5: Ser10 [PhosphoSite]; Ser34 [PhosphoSite]
25. Dpysl2: Thr555 [PhosphoSite]
26. Eef1a1: Thr432 [HPRD, PhosphoSite, phosphoELM]
27. Egfr: Thr680 [HPRD, PhosphoSite, phosphoELM]
28. Eif4e: Ser209 [HPRD, KEA, SIGNOR; PMID 8662663, 11463832, 11723111, 12897141, 9155017, 95301551, 9878069]
29. Fga: Ser578 [HPRD, phosphoELM]
30. Fscn1: Ser39 [HPRD, PhosphoSite, phosphoELM]
31. Gabrb1: Ser434 [phosphoELM]
32. Gfap: Ser12 [HPRD, PhosphoSite, phosphoELM]; Ser15 [HPRD, PhosphoSite, phosphoELM]
33. Gja1: Ser368 [HPRD, KEA, PhosphoSite, REACH, SIGNOR, Sparser, phosphoELM; PMID 10871288, 15459208, 15534005, 17612968]
34. Gjb1: Ser229 [HPRD, PhosphoSite, phosphoELM]; Ser233 [HPRD, PhosphoSite, phosphoELM]
35. Glrb: Ser425 [PhosphoSite]
36. Gnaz: Ser16 [HPRD, PhosphoSite, phosphoELM]; Ser27 [HPRD, PhosphoSite, phosphoELM]
37. Gria4: Ser862 [HPRD, PhosphoSite, SIGNOR, phosphoELM; PMID 12536214]
38. Grin1: Ser890 [PhosphoSite, SIGNOR; PMID 15936117]
39. Grin2b: Ser1303 [HPRD, KEA, PhosphoSite, SIGNOR, phosphoELM; PMID 11306676, 12147342, 8940188]; Ser1323 [HPRD, KEA, PhosphoSite, SIGNOR, phosphoELM; PMID 11306676]
40. Grk2: Ser29 [HPRD, KEA, PhosphoSite, Reactome, SIGNOR, phosphoELM; PMID 11042191]
41. Grm1: Thr695 [HPRD, phosphoELM]
42. Grm5: Ser839 [PhosphoSite, SIGNOR; PMID 15894802]; Thr840 [SIGNOR; PMID 15894802]
43. Gsk3a: Ser21 [HPRD, KEA, PhosphoSite, SIGNOR, phosphoELM; PMID 11035810, 11749387, 11884598, 12054501, 18691976, 19413330, 8524413]
44. Gsk3b: Ser9 [HPRD, PhosphoSite, phosphoELM]
45. Gstp1: Ser185 [SIGNOR; PMID 15604283]
46. Gstp2: Ser185 [SIGNOR; PMID 15604283]
47. Habp4: Thr352 [SIGNOR; PMID 14699138]; Thr373 [SIGNOR; PMID 14699138]
48. Hand1: Ser98 [HPRD, PhosphoSite, phosphoELM]; Thr107 [HPRD, phosphoELM]; Ser109 [HPRD, phosphoELM]
49. Hes1: Ser37 [HPRD, PhosphoSite, phosphoELM]; Ser38 [HPRD, PhosphoSite, phosphoELM]
50. Hmga1: Ser44 [PhosphoSite]
51. Hmgn1: Ser20 [HPRD, PhosphoSite, phosphoELM]; Ser24 [HPRD, PhosphoSite, phosphoELM]
52. Hsp90aa1: Thr115 [PhosphoSite, SIGNOR; PMID 24117238]; Thr426 [PhosphoSite, SIGNOR; PMID 24117238]; Thr604 [PhosphoSite, SIGNOR; PMID 24117238]; Thr726 [PhosphoSite]
53. Hspb8: Ser14 [HPRD, PhosphoSite, phosphoELM]; Thr63 [HPRD, PhosphoSite, phosphoELM]
54. Insr: Thr1365 [HPRD, PhosphoSite, phosphoELM]
55. Irs1: Ser1097 [HPRD, KEA, PhosphoSite, phosphoELM; PMID 15364919, 17081983]
56. Itgb2: Thr760 [HPRD, PhosphoSite, phosphoELM]; Thr762 [HPRD, PhosphoSite, phosphoELM]
57. Kcnc1: Ser503 [PhosphoSite]
58. Kcnc4: Ser8 [KEA, PhosphoSite, phosphoELM; PMID 9649584]; Ser9 [KEA, PhosphoSite, phosphoELM; PMID 9649584]; Ser15 [KEA, PhosphoSite, phosphoELM; PMID 9649584]; Ser21 [KEA, PhosphoSite, phosphoELM; PMID 9649584]
59. Lmna: Ser5 [phosphoELM]; Thr199 [phosphoELM]; Ser403 [HPRD, PhosphoSite, phosphoELM]; Ser404 [HPRD, PhosphoSite, phosphoELM]; Thr416 [HPRD, PhosphoSite, phosphoELM]; Thr480 [phosphoELM]; Ser626 [HPRD, PhosphoSite, phosphoELM]
60. Lmnb1: Ser397 [HPRD, PhosphoSite, phosphoELM]; Ser407 [PhosphoSite, phosphoELM]
61. Mapt: Ser585 [PhosphoSite]; Ser616 [PhosphoSite]
62. Marcks: Ser152 [HPRD, PhosphoSite, phosphoELM]; Ser156 [HPRD, PhosphoSite, phosphoELM]; Ser160 [HPRD, PhosphoSite, phosphoELM]; Ser163 [HPRD, PhosphoSite, phosphoELM]
63. Marcksl1: Ser93 [PhosphoSite]; Ser104 [PhosphoSite]
64. Mmp14: Thr567 [PhosphoSite]
65. Myh9: Ser1916 [PhosphoSite, phosphoELM]
66. Myod1: Thr115 [HPRD, PhosphoSite, phosphoELM]
67. Nadk: Ser46 [PhosphoSite]; Ser64 [PhosphoSite]
68. Ncf4: Thr154 [HPRD, PhosphoSite, phosphoELM]
69. Nfe2l2: Ser40 [HPRD, PhosphoSite, phosphoELM]
70. Nos3: Thr494 [SIGNOR; PMID 24379783]
71. Npm1: Ser225 [HPRD, PhosphoSite, phosphoELM]
72. Nrgn: Ser36 [HPRD, KEA, PhosphoSite, REACH, SIGNOR, phosphoELM; PMID 8080473, 21489406]
73. Ocln: Ser338 [HPRD, KEA, PhosphoSite, SIGNOR, phosphoELM; PMID 11502742]; Ser342 [HPRD, KEA, PhosphoSite, SIGNOR, phosphoELM; PMID 11502742]
74. Oprd1: Ser344 [HPRD, phosphoELM]
75. Oprm1: Ser363 [PhosphoSite]
76. Pa2g4: Ser363 [HPRD, KEA, PhosphoSite, SIGNOR; PMID 11325528, 20068231]; Thr366 [HPRD, KEA, PhosphoSite, SIGNOR; PMID 11325528]
77. Pam: Ser935 [HPRD, phosphoELM]
78. Pea15: Ser104 [HPRD, PhosphoSite, phosphoELM]
79. Pebp1: Thr153 [HPRD, KEA, PhosphoSite, SIGNOR, phosphoELM; PMID 12551925, 14654844, 20068231, 20166139]
80. Plcb1: Ser887 [HPRD, PhosphoSite, phosphoELM]
81. Plek: Ser113 [HPRD, PhosphoSite, phosphoELM]; Thr114 [HPRD, PhosphoSite, phosphoELM]; Ser117 [HPRD, PhosphoSite, phosphoELM]
82. Prkcg: Thr655 [KEA; PMID 15964845]; Thr674 [KEA; PMID 15964845]
83. Prkd1: Ser255 [HPRD, PhosphoSite, phosphoELM]
84. Psen1: Ser346 [SIGNOR; PMID 14576165]
85. Ptger4: Ser432 [phosphoELM]; Ser462 [phosphoELM]; Ser485 [phosphoELM]
86. Ptpn1: Ser380 [HPRD, PhosphoSite, phosphoELM]
87. Ptpn12: Ser39 [HPRD, PhosphoSite, phosphoELM]; Ser434 [HPRD, PhosphoSite, phosphoELM]
88. Ptprc: Ser1010 [HPRD, PhosphoSite, phosphoELM]
89. Raf1: Ser497 [SIGNOR; PMID 8288587]; Ser499 [HPRD, PhosphoSite, phosphoELM]; Ser619 [SIGNOR; PMID 8288587]
90. Rgs19: Thr201 [HPRD, PhosphoSite, phosphoELM]
91. Rps6kb2: Ser476 [SIGNOR; PMID 12529391]
92. Sdc2: Ser188 [HPRD, KEA, PhosphoSite, SIGNOR, phosphoELM; PMID 19901323, 9244383]; Ser189 [HPRD, KEA, PhosphoSite, SIGNOR, phosphoELM; PMID 19901323, 9244383]
93. Slc38a3: Ser53 [PhosphoSite]
94. Stk17b: Ser351 [PhosphoSite, SIGNOR; PMID 18084041]
95. Stxbp1: Ser306 [HPRD, KEA, SIGNOR; PMID 12519779, 8631738]; Ser313 [HPRD, KEA, SIGNOR; PMID 12519779, 12950453, 8631738]
96. Syn1: Ser9 [PhosphoSite]; Ser551 [PhosphoSite]; Ser553 [PhosphoSite]; Ser605 [PhosphoSite]
97. Tagln: Ser181 [HPRD, PhosphoSite, phosphoELM]
98. Tfrc: Ser24 [HPRD, PhosphoSite, phosphoELM]
99. Tnni3: Ser43 [SIGNOR; PMID 15769444]; Ser45 [SIGNOR; PMID 15769444]
100. Top2a: Ser28 [HPRD, KEA, PhosphoSite, SIGNOR, phosphoELM; PMID 12569090, 18691976, 19007248, 19691289, 7499337, 17081983, 96081879]
101. Vps72: Ser132 [phosphoELM]
102. Xk: Ser63 [HPRD, phosphoELM]